A KEGG organism pathway
Organism: Streptomyces poriferorum (Prokaryotes > Bacteria > Actinomycetota > Streptomyces)
Projected from a reference pathway through KEGG orthologs, so not all of it need apply to this organism.

[Genes]
  P8A21_21615: ATP-dependent DNA helicase [K03657; EC 5.6.2.4]
  pcrA (P8A21_24545): (GenBank) DNA helicase PcrA [K03657; EC 5.6.2.4]
  P8A21_26590: ATP-dependent DNA helicase [K03657; EC 5.6.2.4]
  P8A21_26615: ATP-dependent DNA helicase UvrD2 [K03657; EC 5.6.2.4]
  xseA (P8A21_25880): (GenBank) exodeoxyribonuclease VII large subunit [K03601; EC 3.1.11.6]
  P8A21_25875: exodeoxyribonuclease VII small subunit [K03602; EC 3.1.11.6]
  P8A21_12985: single-stranded DNA-binding protein [K03111]
  P8A21_19785: single-stranded DNA-binding protein [K03111]
  dnaE (P8A21_09870): (GenBank) DNA polymerase III subunit alpha [K02337; EC 2.7.7.7]
  dnaN (P8A21_18330): (GenBank) DNA polymerase III subunit beta [K02338; EC 2.7.7.7]
  dnaN (P8A21_19645): (GenBank) DNA polymerase III subunit beta [K02338; EC 2.7.7.7]
  P8A21_20605: DNA polymerase III subunit gamma and tau [K02343; EC 2.7.7.7]
  holA (P8A21_12375): (GenBank) DNA polymerase III subunit delta [K02340; EC 2.7.7.7]
  P8A21_17935: DNA polymerase III subunit delta' [K02341; EC 2.7.7.7]
  P8A21_06640: 3'-5' exonuclease [K02342; EC 2.7.7.7]
  P8A21_08515: DEDDh family exonuclease [K02342; EC 2.7.7.7]
  P8A21_31600: 3'-5' exonuclease [K02342; EC 2.7.7.7]
  ligA (P8A21_28245): (GenBank) NAD-dependent DNA ligase LigA [K01972; EC 6.5.1.2]
  ligA (P8A21_34335): (GenBank) NAD-dependent DNA ligase LigA [K01972; EC 6.5.1.2]

Name of this pathway: Mismatch repair - Streptomyces poriferorum
KEGG pathway spof03430
Class: Genetic Information Processing > Replication and repair
